Aromatic amino acid biosynthesis in Chelatococcus CO-6

Genome GCF_001271345.1 (Alphaproteobacteria); 17 of 23 orthologous groups present.

- AroG2, 3-deoxy-D-arabino-heptulosonate 7-phosphate (DAHP) synthase (COG3200; EC 2.5.1.54): AL346_RS14435 (WP_026014875.1, 461 aa)
  D-erythrose 4-phosphate + phosphoenolpyruvate + H2O = 7-phospho-2-dehydro-3-deoxy-D-arabino-heptonate + phosphate
- AroB, 3-dehydroquinate synthetase (COG0337; EC 4.2.3.4): AL346_RS09575 (WP_082312479.1, 381 aa)
  7-phospho-2-dehydro-3-deoxy-D-arabino-heptonate = 3-dehydroquinate + phosphate
- AroQ, 3-dehydroquinate dehydratase (COG0757; EC 4.2.1.10): AL346_RS17350 (WP_019402703.1, 152 aa), AL346_RS23270 (WP_026015609.1, 148 aa)
  3-dehydroquinate = 3-dehydroshikimate + H2O
- AroE, Shikimate 5-dehydrogenase (COG0169; EC 1.1.1.25): AL346_RS04700 (WP_019401791.1, 264 aa), AL346_RS07655 (WP_019402634.1, 285 aa), AL346_RS23290 (WP_245303244.1, 302 aa)
  shikimate + NADP(+) = 3-dehydroshikimate + NADPH + H(+)
- AroK, Shikimate kinase (COG0703; EC 2.7.1.71): AL346_RS09580 (WP_050996634.1, 199 aa)
  shikimate + ATP = 3-phosphoshikimate + ADP + H(+)
- AroA, 5-enolpyruvylshikimate-3-phosphate synthase (COG0128; EC 2.5.1.19): AL346_RS06515 (WP_053193435.1, 445 aa)
  3-phosphoshikimate + phosphoenolpyruvate = 5-O-(1-carboxyvinyl)-3-phosphoshikimate + phosphate
- AroC, Chorismate synthase (COG0082; EC 4.2.3.5): AL346_RS13500 (WP_019404303.1, 371 aa)
  5-O-(1-carboxyvinyl)-3-phosphoshikimate = chorismate + phosphate
- PheA, Chorismate mutase (COG1605; EC 5.4.99.5): AL346_RS09755 (WP_019400264.1, 292 aa), AL346_RS19845 (WP_019403555.1, 103 aa)
  chorismate = prephenate
- PheA2, Prephenate dehydratase (COG0077; EC 4.2.1.51): AL346_RS06035 (WP_019400819.1, 285 aa)
  prephenate + H(+) = 3-phenylpyruvate + CO2 + H2O
- TyrA, Prephenate dehydrogenase (COG0287; EC 1.3.1.12): AL346_RS09745 (WP_019400262.1, 319 aa)
  prephenate + NAD(+) = 3-(4-hydroxyphenyl)pyruvate + CO2 + NADH
- TrpE, Anthranilate/para-aminobenzoate synthases component I (COG0147): AL346_RS11930 (WP_019402235.1, 465 aa), AL346_RS17825 (WP_019403644.1, 506 aa)
- PabA, Anthranilate/para-aminobenzoate synthase component II (glutamine amidotransferase) (COG0512): AL346_RS11935 (WP_019402234.1, 201 aa), AL346_RS17820 (WP_019403645.1, 203 aa)
- TrpD, Anthranilate phosphoribosyltransferase glycosyltransferase domain (COG0547; EC 2.4.2.18): AL346_RS17815 (WP_019403646.1, 337 aa)
  N-(5-phospho-beta-D-ribosyl)anthranilate + diphosphate = 5-phospho-alpha-D-ribose 1-diphosphate + anthranilate
- TrpF, Phosphoribosylanthranilate isomerase (COG0135; EC 5.3.1.24): AL346_RS07850 (WP_019403623.1, 216 aa)
  N-(5-phospho-beta-D-ribosyl)anthranilate = 1-(2-carboxyphenylamino)-1-deoxy-D-ribulose 5-phosphate
- TrpC, Indole-3-glycerol phosphate synthase (COG0134; EC 4.1.1.48): AL346_RS17810 (WP_019403647.1, 268 aa)
  1-(2-carboxyphenylamino)-1-deoxy-D-ribulose 5-phosphate + H(+) = (1S,2R)-1-C-(indol-3-yl)glycerol 3-phosphate + CO2 + H2O
- TrpA, Tryptophan synthase alpha chain (COG0159; EC 4.2.1.20): AL346_RS07860 (WP_026015387.1, 279 aa)
  (1S,2R)-1-C-(indol-3-yl)glycerol 3-phosphate + L-serine = D-glyceraldehyde 3-phosphate + L-tryptophan + H2O
- TrpB, Tryptophan synthase beta chain (COG0133; EC 4.2.1.20): AL346_RS07855 (WP_026015386.1, 411 aa)
  (1S,2R)-1-C-(indol-3-yl)glycerol 3-phosphate + L-serine = D-glyceraldehyde 3-phosphate + L-tryptophan + H2O
Not found in this genome: AroGA (COG2876), AroG1 (COG0722), AroD (COG0710), AroK2 (COG1685), AroH (COG4401), TrpB2 (COG1350)
